One subsystem of EMBL GEMs Halomonas taeanensis BH539, a genome-scale metabolic model of Halomonas taeanensis BH539: 109 reactions and 44 genes.
The model file names no subsystems; reactions are grouped by the subsystem or pathway that their identifiers have in BiGG, VMH, KEGG or MetaCyc, so a group may be only a fragment of its pathway.

- Acetoacetyl-ACP + H+ + NADPH ⇌ (3R)-3-Hydroxyacyl-[acyl-carrier protein] + NADP+ in the cytosol. 3-oxoacyl-[acyl-carrier-protein] reductase (n-C4:0) (EC 1.1.1.100), encoded by WP_092523699.1 or WP_092524413.1 or WP_092525069.1 or WP_092528670.1 or WP_092528861.1.
- (3R)-3-Hydroxyacyl-[acyl-carrier protein] → But-2-enoyl-[acyl-carrier protein] + H2O in the cytosol. 3-hydroxyacyl-[acyl-carrier-protein] dehydratase (n-C4:0) (EC 4.2.1.58), encoded by WP_092522949.1 or WP_092527144.1.
- But-2-enoyl-[acyl-carrier protein] + H+ + NADH → Butyryl-ACP (n-C4:0ACP) + NAD+ in the cytosol. Enoyl-[acyl-carrier-protein] reductase (NADH) (n-C4:0) (EC 2.3.1.-), encoded by WP_092525599.1.
- Butyryl-ACP (n-C4:0ACP) + H+ + Malonyl-[acyl-carrier protein] → 3-Oxohexanoyl-[acyl-carrier protein] + Acyl carrier protein + CO2 in the cytosol. 3-oxoacyl-[acyl-carrier-protein] synthase (n-C6:0) (EC 2.3.1.86), encoded by WP_092524560.1 or WP_092525001.1 or WP_092527146.1.
- 3-Oxohexanoyl-[acyl-carrier protein] + H+ + NADPH ⇌ (R)-3-Hydroxyhexanoyl-[acyl-carrier protein] + NADP+ in the cytosol. 3-oxoacyl-[acyl-carrier-protein] reductase (n-C6:0) (EC 2.3.1.86), encoded by WP_092523699.1 or WP_092524413.1 or WP_092525069.1 or WP_092528670.1 or WP_092528861.1.
- (R)-3-Hydroxyhexanoyl-[acyl-carrier protein] → H2O + Trans-Hex-2-enoyl-[acyl-carrier protein] in the cytosol. 3-hydroxyacyl-[acyl-carrier-protein] dehydratase (n-C6:0) (EC 4.2.1.59), encoded by WP_092522949.1 or WP_092527144.1.
- H+ + NADH + Trans-Hex-2-enoyl-[acyl-carrier protein] → Hexanoyl-ACP (n-C6:0ACP) + NAD+ in the cytosol. Enoyl-[acyl-carrier-protein] reductase (NADH) (n-C6:0) (EC 2.3.1.-), encoded by WP_092525599.1.
- H+ + Hexanoyl-ACP (n-C6:0ACP) + Malonyl-[acyl-carrier protein] → 3-Oxooctanoyl-[acyl-carrier protein] + Acyl carrier protein + CO2 in the cytosol. 3-oxoacyl-[acyl-carrier-protein] synthase (n-C8:0) (EC 2.3.1.86), encoded by WP_092524560.1 or WP_092525001.1 or WP_092527146.1.
- 3-Oxooctanoyl-[acyl-carrier protein] + H+ + NADPH ⇌ (R)-3-Hydroxyoctanoyl-[acyl-carrier protein] + NADP+ in the cytosol. 3-oxoacyl-[acyl-carrier-protein] reductase (n-C8:0) (EC 2.3.1.86), encoded by WP_092523699.1 or WP_092524413.1 or WP_092525069.1 or WP_092528670.1 or WP_092528861.1.
- (R)-3-Hydroxyoctanoyl-[acyl-carrier protein] → H2O + Trans-Oct-2-enoyl-[acyl-carrier protein] in the cytosol. 3-hydroxyacyl-[acyl-carrier-protein] dehydratase (n-C8:0) (EC 4.2.1.59), encoded by WP_092522949.1 or WP_092527144.1.
- H+ + NADH + Trans-Oct-2-enoyl-[acyl-carrier protein] → NAD+ + Octanoyl-ACP (n-C8:0ACP) in the cytosol. Enoyl-[acyl-carrier-protein] reductase (NADH) (n-C8:0) (EC 2.3.1.-), encoded by WP_092525599.1.
- H+ + Malonyl-[acyl-carrier protein] + Octanoyl-ACP (n-C8:0ACP) → 3-Oxodecanoyl-[acyl-carrier protein] + Acyl carrier protein + CO2 in the cytosol. 3-oxoacyl-[acyl-carrier-protein] synthase (n-C10:0) (EC 2.3.1.86), encoded by WP_092524560.1 or WP_092525001.1 or WP_092527146.1.
- 3-Oxodecanoyl-[acyl-carrier protein] + H+ + NADPH ⇌ (R)-3-Hydroxydecanoyl-[acyl-carrier protein] + NADP+ in the cytosol. 3-oxoacyl-[acyl-carrier-protein] reductase (n-C10:0) (EC 2.3.1.86), encoded by WP_092523699.1 or WP_092524413.1 or WP_092525069.1 or WP_092528670.1 or WP_092528861.1.
- (R)-3-Hydroxydecanoyl-[acyl-carrier protein] → H2O + Trans-Dec-2-enoyl-[acyl-carrier protein] in the cytosol. 3-hydroxyacyl-[acyl-carrier-protein] dehydratase (n-C10:0) (EC 4.2.1.59), encoded by WP_092522949.1 or WP_092527144.1.
- H+ + NADH + Trans-Dec-2-enoyl-[acyl-carrier protein] → Decanoyl-ACP (n-C10:0ACP) + NAD+ in the cytosol. Enoyl-[acyl-carrier-protein] reductase (NADH) (n-C10:0) (EC 2.3.1.-), encoded by WP_092525599.1.
- Decanoyl-ACP (n-C10:0ACP) + H+ + Malonyl-[acyl-carrier protein] → 3-Oxododecanoyl-[acyl-carrier protein] + Acyl carrier protein + CO2 in the cytosol. 3-oxoacyl-[acyl-carrier-protein] synthase (n-C12:0) (EC 2.3.1.86), encoded by WP_092524560.1 or WP_092525001.1 or WP_092527146.1.
- 3-Oxododecanoyl-[acyl-carrier protein] + H+ + NADPH ⇌ (R)-3-Hydroxydodecanoyl-[acyl-carrier protein] + NADP+ in the cytosol. 3-oxoacyl-[acyl-carrier-protein] reductase (n-C12:0) (EC 2.3.1.86), encoded by WP_092523699.1 or WP_092524413.1 or WP_092525069.1 or WP_092528670.1 or WP_092528861.1.
- (R)-3-Hydroxydodecanoyl-[acyl-carrier protein] → H2O + Trans-Dodec-2-enoyl-[acyl-carrier protein] in the cytosol. 3-hydroxyacyl-[acyl-carrier-protein] dehydratase (n-C12:0) (EC 4.2.1.59), encoded by WP_092522949.1 or WP_092527144.1.
- H+ + NADH + Trans-Dodec-2-enoyl-[acyl-carrier protein] → Dodecanoyl-ACP (n-C12:0ACP) + NAD+ in the cytosol. Enoyl-[acyl-carrier-protein] reductase (NADH) (n-C12:0) (EC 2.3.1.-), encoded by WP_092525599.1.
- Dodecanoyl-ACP (n-C12:0ACP) + H+ + Malonyl-[acyl-carrier protein] → 3-Oxotetradecanoyl-[acyl-carrier protein] + Acyl carrier protein + CO2 in the cytosol. 3-oxoacyl-[acyl-carrier-protein] synthase (n-C14:0) (EC 2.3.1.86), encoded by WP_092524560.1 or WP_092525001.1 or WP_092527146.1.
- 3-Oxotetradecanoyl-[acyl-carrier protein] + H+ + NADPH ⇌ (R)-3-Hydroxytetradecanoyl-[acyl-carrier protein] + NADP+ in the cytosol. 3-oxoacyl-[acyl-carrier-protein] reductase (n-C14:0) (EC 2.3.1.86), encoded by WP_092523699.1 or WP_092524413.1 or WP_092525069.1 or WP_092528670.1 or WP_092528861.1.
- (R)-3-Hydroxytetradecanoyl-[acyl-carrier protein] → H2O + Trans-Tetradec-2-enoyl-[acyl-carrier protein] in the cytosol. 3-hydroxyacyl-[acyl-carrier-protein] dehydratase (n-C14:0) (EC 4.2.1.59), encoded by WP_092522949.1 or WP_092527144.1.
- H+ + NADH + Trans-Tetradec-2-enoyl-[acyl-carrier protein] → Myristoyl-ACP (n-C14:0ACP) + NAD+ in the cytosol. Enoyl-[acyl-carrier-protein] reductase (NADH) (n-C14:0) (EC 2.3.1.-), encoded by WP_092525599.1.
- H+ + Malonyl-[acyl-carrier protein] + Myristoyl-ACP (n-C14:0ACP) → 3-Oxohexadecanoyl-[acyl-carrier protein] + Acyl carrier protein + CO2 in the cytosol. 3-oxoacyl-[acyl-carrier-protein] synthase (n-C16:0) (EC 2.3.1.86), encoded by WP_092524560.1 or WP_092525001.1 or WP_092527146.1.
- 3-Oxohexadecanoyl-[acyl-carrier protein] + H+ + NADPH ⇌ R-3-hydroxypalmitoyl-[acyl-carrier protein] + NADP+ in the cytosol. 3-oxoacyl-[acyl-carrier-protein] reductase (n-C16:0) (EC 2.3.1.86), encoded by WP_092523699.1 or WP_092524413.1 or WP_092525069.1 or WP_092528670.1 or WP_092528861.1.
- R-3-hydroxypalmitoyl-[acyl-carrier protein] → H2O + Trans-Hexadec-2-enoyl-[acyl-carrier protein] in the cytosol. 3-hydroxyacyl-[acyl-carrier-protein] dehydratase (n-C16:0) (EC 4.2.1.59), encoded by WP_092522949.1 or WP_092527144.1.
- H+ + NADH + Trans-Hexadec-2-enoyl-[acyl-carrier protein] → NAD+ + Palmitoyl-ACP (n-C16:0ACP) in the cytosol. Enoyl-[acyl-carrier-protein] reductase (NADH) (n-C16:0) (EC 1.3.1.9), encoded by WP_092525599.1.
- H+ + Malonyl-[acyl-carrier protein] + Palmitoyl-ACP (n-C16:0ACP) → 3-Oxooctadecanoyl-[acyl-carrier protein] + Acyl carrier protein + CO2 in the cytosol. 3-oxoacyl-[acyl-carrier-protein] synthase (n-C18:0) (EC 2.3.1.41), encoded by WP_092524560.1 or WP_092525001.1 or WP_092527146.1.
- 3-Oxooctadecanoyl-[acyl-carrier protein] + H+ + NADPH ⇌ (R)-3-Hydroxyoctadecanoyl-[acyl-carrier protein] + NADP+ in the cytosol. 3-oxoacyl-[acyl-carrier-protein] reductase (n-C18:0) (EC 1.1.1.100), encoded by WP_092523699.1 or WP_092524413.1 or WP_092525069.1 or WP_092528670.1 or WP_092528861.1.
- (R)-3-Hydroxyoctadecanoyl-[acyl-carrier protein] → H2O + Trans-octadec-2-enoyl-[acyl-carrier protein] in the cytosol. 3-hydroxyacyl-[acyl-carrier-protein] dehydratase (n-C18:0) (EC 4.2.1.61), encoded by WP_092522949.1 or WP_092527144.1.
- H+ + NADH + Trans-octadec-2-enoyl-[acyl-carrier protein] → NAD+ + Octadecanoyl-ACP (n-C18:0ACP) in the cytosol. Enoyl-[acyl-carrier-protein] reductase (NADH) (n-C18:0) (EC 1.3.1.9), encoded by WP_092525599.1.
- Acyl carrier protein + ATP + Tetradecanoate (n-C14:0) → AMP + Myristoyl-ACP (n-C14:0ACP) + Diphosphate in the cytosol. Acyl-[acyl-carrier-protein] synthetase (n-C14:0) (EC 6.2.1.20), encoded by WP_092528905.1.
- H2O + Myristoyl-ACP (n-C14:0ACP) → Acyl carrier protein + H+ + Tetradecanoate (n-C14:0) in the cytosol. Fatty-acyl-ACP hydrolase (EC 3.1.2.14), encoded by WP_092523878.1.
- Acyl carrier protein + ATP + Tetradecenoate (n-C14:1) → AMP + Diphosphate + Cis-tetradec-7-enoyl-[acyl-carrier protein] (n-C14:1) in the cytosol. Acyl-[acyl-carrier-protein] synthetase  (n-C14:1) (EC 6.2.1.20), encoded by WP_092528905.1.
- H+ + Malonyl-[acyl-carrier protein] + Cis-tetradec-7-enoyl-[acyl-carrier protein] (n-C14:1) → 3-oxo-cis-palm-9-eoyl-[acyl-carrier protein] + Acyl carrier protein + CO2 in the cytosol. 3-oxoacyl-[acyl-carrier-protein] synthase (n-C16:1) (EC 2.3.1.41), encoded by WP_092525001.1 or WP_092527146.1.
- 3-oxo-cis-palm-9-eoyl-[acyl-carrier protein] + H+ + NADPH → (R)-3-hydroxy-cis-palm-9-eoyl-[acyl-carrier protein] + NADP+ in the cytosol. 3-oxoacyl-[acyl-carrier-protein] reductase (n-C16:1) (EC 1.1.1.100), encoded by WP_092523699.1 or WP_092524413.1 or WP_092525069.1 or WP_092528670.1 or WP_092528861.1.
- (R)-3-hydroxy-cis-palm-9-eoyl-[acyl-carrier protein] → H2O + Trans-3-cis-9-palmitoleoyl-[acyl-carrier protein] in the cytosol. 3-hydroxyacyl-[acyl-carrier-protein] dehydratase (n-C16:1) (EC 4.2.1.61), encoded by WP_092522949.1 or WP_092527144.1.
- H+ + NADH + Trans-3-cis-9-palmitoleoyl-[acyl-carrier protein] → Cis-hexadec-9-enoyl-[acyl-carrier protein] (n-C16:1) + NAD+ in the cytosol. Enoyl-[acyl-carrier-protein] reductase (NADH) (n-C16:1) (EC 1.3.1.9), encoded by WP_092525599.1.
- H+ + Cis-hexadec-9-enoyl-[acyl-carrier protein] (n-C16:1) + Malonyl-[acyl-carrier protein] → 3-oxo-cis-vacc-11-enoyl-[acyl-carrier protein] + Acyl carrier protein + CO2 in the cytosol. 3-oxoacyl-[acyl-carrier-protein] synthase (n-C18:1) (EC 2.3.1.179), encoded by WP_092524560.1 or WP_092525001.1 or WP_092527146.1.
- 3-oxo-cis-vacc-11-enoyl-[acyl-carrier protein] + H+ + NADPH → (R)-3-hydroxy-cis-vacc-11-enoyl-[acyl-carrier protein] + NADP+ in the cytosol. 3-oxoacyl-[acyl-carrier-protein] reductase (n-C18:1) (EC 1.1.1.100), encoded by WP_092523699.1 or WP_092524413.1 or WP_092525069.1 or WP_092528670.1 or WP_092528861.1.
- (R)-3-hydroxy-cis-vacc-11-enoyl-[acyl-carrier protein] → H2O + Trans-3-cis-11-vacceoyl-[acyl-carrier protein] in the cytosol. 3-hydroxyacyl-[acyl-carrier-protein] dehydratase (n-C18:1) (EC 4.2.1.61), encoded by WP_092522949.1 or WP_092527144.1.
- H+ + NADH + Trans-3-cis-11-vacceoyl-[acyl-carrier protein] → NAD+ + Cis-octadec-11-enoyl-[acyl-carrier protein] (n-C18:1) in the cytosol. Enoyl-[acyl-carrier-protein] reductase (NADH) (n-C18:1) (EC 1.3.1.9), encoded by WP_092525599.1.
- Acyl carrier protein + ATP + Hexadecanoate (n-C16:0) → AMP + Palmitoyl-ACP (n-C16:0ACP) + Diphosphate in the cytosol. Acyl-[acyl-carrier-protein] synthetase  (n-C16:0) (EC 6.2.1.20), encoded by WP_092528905.1.
- H2O + Palmitoyl-ACP (n-C16:0ACP) → Acyl carrier protein + H+ + Hexadecanoate (n-C16:0) in the cytosol. Fatty-acyl-ACP hydrolase (EC 3.1.2.14), encoded by WP_092523878.1.
- Acyl carrier protein + ATP + Hexadecenoate (n-C16:1) → AMP + Cis-hexadec-9-enoyl-[acyl-carrier protein] (n-C16:1) + Diphosphate in the cytosol. Acyl-[acyl-carrier-protein] synthetase  (n-C16:1), encoded by WP_092528905.1.
- H2O + Cis-hexadec-9-enoyl-[acyl-carrier protein] (n-C16:1) → Acyl carrier protein + H+ + Hexadecenoate (n-C16:1) in the cytosol. Fatty-acyl-ACP hydrolase (EC 3.1.2.14), encoded by WP_092523878.1.
- Acyl carrier protein + ATP + Octadecenoate (n-C18:1) → AMP + Cis-octadec-11-enoyl-[acyl-carrier protein] (n-C18:1) + Diphosphate in the cytosol. Acyl-[acyl-carrier-protein] synthetase  (n-C18:1), encoded by WP_092528905.1.
- Acyl carrier protein + ATP + Octadecanoate (n-C18:0) → AMP + Octadecanoyl-ACP (n-C18:0ACP) + Diphosphate in the cytosol. Acyl-[acyl-carrier-protein] synthetase  (n-C18:0) (EC 6.2.1.20), encoded by WP_092528905.1.
- Acyl carrier protein + ATP + Dodecanoate (n-C12:0) → AMP + Dodecanoyl-ACP (n-C12:0ACP) + Diphosphate in the cytosol. Acyl-[acyl-carrier-protein] synthetase  (n-C12:0) (EC 6.2.1.), encoded by WP_092528905.1.
- Dodecanoyl-ACP (n-C12:0ACP) + H2O → Acyl carrier protein + Dodecanoate (n-C12:0) + H+ in the cytosol. Fatty-acyl-ACP hydrolase (EC 3.1.2.21), encoded by WP_092523878.1.
- Acyl carrier protein + ATP + Decanoate (n-C10:0) → AMP + Decanoyl-ACP (n-C10:0ACP) + Diphosphate in the cytosol. Acyl-[acyl-carrier-protein] synthetase  (n-C10:0) (EC 6.2.1.20), encoded by WP_092528905.1.
- Decanoyl-ACP (n-C10:0ACP) + H2O → Acyl carrier protein + Decanoate (n-C10:0) + H+ in the cytosol. Fatty-acyl-ACP hydrolase (EC 3.1.2.21), encoded by WP_092523878.1.
- Acyl carrier protein + ATP + Octanoate (n-C8:0) → AMP + Octanoyl-ACP (n-C8:0ACP) + Diphosphate in the cytosol. Acyl-[acyl-carrier-protein] synthetase  (n-C8:0) (EC 6.2.1.), encoded by WP_092528905.1.
- H2O + Octanoyl-ACP (n-C8:0ACP) → Acyl carrier protein + H+ + Octanoate (n-C8:0) in the cytosol. Fatty-acyl-ACP hydrolase (EC 3.1.2.21), encoded by WP_092523878.1.
- H2O + Cis-tetradec-7-enoyl-[acyl-carrier protein] (n-C14:1) → Acyl carrier protein + H+ + Tetradecenoate (n-C14:1) in the cytosol. Fatty-acyl-ACP hydrolase (EC 3.1.2.14), encoded by WP_092523878.1.
- Trans-Dec-2-enoyl-[acyl-carrier protein] ⇌ Cis-dec-3-enoyl-[acyl-carrier protein] (n-C10:1) in the cytosol. Trans-2-decenoyl-ACP isomerase, encoded by WP_092527144.1.
- Cis-dec-3-enoyl-[acyl-carrier protein] (n-C10:1) + H+ + Malonyl-[acyl-carrier protein] → 3-oxo-cis-dodec-5-enoyl-[acyl-carrier protein] + Acyl carrier protein + CO2 in the cytosol. 3-oxoacyl-[acyl-carrier-protein] synthase (n-C12:1) (EC 2.3.1.41), encoded by WP_092525001.1 or WP_092527146.1.
- 3-oxo-cis-dodec-5-enoyl-[acyl-carrier protein] + H+ + NADPH → (R)-3-hydroxy-cis-dodec-5-enoyl-[acyl-carrier protein] + NADP+ in the cytosol. 3-oxoacyl-[acyl-carrier-protein] reductase (n-C12:1) (EC 1.1.1.100), encoded by WP_092523699.1 or WP_092524413.1 or WP_092525069.1 or WP_092528670.1 or WP_092528861.1.
- (R)-3-hydroxy-cis-dodec-5-enoyl-[acyl-carrier protein] → H2O + Trans-3-cis-5-dodecenoyl-[acyl-carrier protein] in the cytosol. 3-hydroxyacyl-[acyl-carrier-protein] dehydratase (n-C12:1) (EC 4.2.1.61), encoded by WP_092522949.1 or WP_092527144.1.
- H+ + NADH + Trans-3-cis-5-dodecenoyl-[acyl-carrier protein] → Cis-dodec-5-enoyl-[acyl-carrier protein] (n-C12:1) + NAD+ in the cytosol. Enoyl-[acyl-carrier-protein] reductase (NADH) (n-C12:1) (EC 1.3.1.9), encoded by WP_092525599.1.
- Cis-dodec-5-enoyl-[acyl-carrier protein] (n-C12:1) + H+ + Malonyl-[acyl-carrier protein] → 3-oxo-cis-myristol-7-eoyl-[acyl-carrier protein] + Acyl carrier protein + CO2 in the cytosol. 3-oxoacyl-[acyl-carrier-protein] synthase (n-C14:1) (EC 2.3.1.41), encoded by WP_092525001.1 or WP_092527146.1.
- 3-oxo-cis-myristol-7-eoyl-[acyl-carrier protein] + H+ + NADPH → (R)-3-hydroxy-cis-myristol-7-eoyl-[acyl-carrier protein] + NADP+ in the cytosol. 3-oxoacyl-[acyl-carrier-protein] reductase (n-C14:1) (EC 1.1.1.100), encoded by WP_092523699.1 or WP_092524413.1 or WP_092525069.1 or WP_092528670.1 or WP_092528861.1.
- (R)-3-hydroxy-cis-myristol-7-eoyl-[acyl-carrier protein] → H2O + Trans-3-cis-7-myristoleoyl-[acyl-carrier protein] in the cytosol. 3-hydroxyacyl-[acyl-carrier-protein] dehydratase (n-C14:1) (EC 4.2.1.61), encoded by WP_092522949.1 or WP_092527144.1.
- H+ + NADH + Trans-3-cis-7-myristoleoyl-[acyl-carrier protein] → NAD+ + Cis-tetradec-7-enoyl-[acyl-carrier protein] (n-C14:1) in the cytosol. Enoyl-[acyl-carrier-protein] reductase (NADH) (n-C14:1) (EC 1.3.1.9), encoded by WP_092525599.1.
- 2 D-Alanine + ATP ⇌ ADP + D-Alanyl-D-alanine + H+ + Phosphate in the cytosol. D-alanine-D-alanine ligase (reversible) (EC 6.3.2.4), encoded by WP_092525078.1.
- D-Alanyl-D-alanine + ATP + UDP-N-acetylmuramoyl-L-alanyl-D-gamma-glutamyl-meso-2,6-diaminopimelate → ADP + H+ + Phosphate + UDP-N-acetylmuramoyl-L-alanyl-D-glutamyl-meso-2,6-diaminopimeloyl-D-alanyl-D-alanine in the cytosol. UDP-N-acetylmuramoyl-L-alanyl-D-glutamyl-meso-2,6-diaminopimeloyl-D-alanyl-D-alanine synthetase (EC 6.3.2.10), encoded by WP_092524627.1.
- Undecaprenyl phosphate + UDP-N-acetylmuramoyl-L-alanyl-D-glutamyl-meso-2,6-diaminopimeloyl-D-alanyl-D-alanine → Undecaprenyl-diphospho-N-acetylmuramoyl-L-alanyl-D-glutamyl-meso-2,6-diaminopimeloyl-D-alanyl-D-alanine + UMP in the cytosol. Phospho-N-acetylmuramoyl-pentapeptide-transferase (meso-2,6-diaminopimelate) (EC 2.7.8.13), encoded by WP_092524625.1.
- UDP-N-acetyl-D-glucosamine + Undecaprenyl-diphospho-N-acetylmuramoyl-L-alanyl-D-glutamyl-meso-2,6-diaminopimeloyl-D-alanyl-D-alanine → H+ + Undecaprenyl-diphospho-N-acetylmuramoyl-(N-acetylglucosamine)-L-ala-D-glu-meso-2,6-diaminopimeloyl-D-ala-D-ala + UDP in the cytosol. UDP-N-acetylglucosamine-N-acetylmuramyl-(pentapeptide)pyrophosphoryl-undecaprenol N-acetylglucosamine transferase (EC 2.4.1.227), encoded by WP_092524619.1.
- Ethanolamine → Acetaldehyde + Ammonium in the cytosol. Ethanolamine ammonia-lyase (EC 4.3.1.7), encoded by WP_092522711.1 and WP_092522713.1.
- ATP [cytosol] + CoA [cytosol] + Decanoate (n-C10:0) [periplasm] + H+ [periplasm] → AMP [cytosol] + Decanoyl-CoA (n-C10:0CoA) [cytosol] + H+ [cytosol] + Diphosphate [cytosol]. Fatty-acid-CoA ligase (decanoate transport via vectoral Co-A coupling), encoded by WP_092524981.1 or WP_092525005.1 or WP_092527520.1 or WP_092528553.1.
- Decanoyl-CoA (n-C10:0CoA) + H2O → CoA + Decanoate (n-C10:0) + H+ in the cytosol. Fatty-acid-CoA thioesterase (decanoate) (EC 3.1.2.2), encoded by WP_092523567.1.
- ATP [cytosol] + CoA [cytosol] + Dodecanoate (n-C12:0) [periplasm] + H+ [periplasm] → AMP [cytosol] + Dodecanoyl-CoA (n-C12:0CoA) [cytosol] + H+ [cytosol] + Diphosphate [cytosol]. Fatty-acid-CoA ligase (dodecanoate transport via vectoral Co-A coupling), encoded by WP_092524981.1 or WP_092525005.1 or WP_092527520.1 or WP_092528553.1.
- Dodecanoyl-CoA (n-C12:0CoA) + H2O → CoA + Dodecanoate (n-C12:0) + H+ in the cytosol. Fatty-acid-CoA thioesterase (dodecanoate) (EC 3.1.2.2), encoded by WP_092523567.1.
- ATP [cytosol] + CoA [cytosol] + H+ [periplasm] + Tetradecanoate (n-C14:0) [periplasm] → AMP [cytosol] + H+ [cytosol] + Diphosphate [cytosol] + Tetradecanoyl-CoA (n-C14:0CoA) [cytosol]. Fatty-acid-CoA ligase (tetradecanoate transport via vectoral Co-A coupling), encoded by WP_092524981.1 or WP_092525005.1 or WP_092527520.1 or WP_092528553.1.
- H2O + Tetradecanoyl-CoA (n-C14:0CoA) → CoA + H+ + Tetradecanoate (n-C14:0) in the cytosol. Fatty-acid-CoA thioesterase (tetradecanoate) (EC 3.1.2.2), encoded by WP_092523567.1 or WP_092528531.1.
- ATP [cytosol] + CoA [cytosol] + H+ [periplasm] + Tetradecenoate (n-C14:1) [periplasm] → AMP [cytosol] + H+ [cytosol] + Diphosphate [cytosol] + Tetradecenoyl-CoA (n-C14:1CoA) [cytosol]. Fatty-acid-CoA ligase (tetradecenoate transport via vectoral Co-A coupling), encoded by WP_092525005.1 or WP_092527520.1 or WP_092528553.1.
- H2O + Tetradecenoyl-CoA (n-C14:1CoA) → CoA + H+ + Tetradecenoate (n-C14:1) in the cytosol. Fatty-acid-CoA thioesterase (tetradecenoate), encoded by WP_092523567.1.
- ATP [cytosol] + CoA [cytosol] + H+ [periplasm] + Hexadecanoate (n-C16:0) [periplasm] → AMP [cytosol] + H+ [cytosol] + Palmitoyl-CoA (n-C16:0CoA) [cytosol] + Diphosphate [cytosol]. Fatty-acid-CoA ligase (hexadecanoate transport via vectoral Co-A coupling), encoded by WP_092524981.1 or WP_092525005.1 or WP_092527520.1 or WP_092528553.1.
- H2O + Palmitoyl-CoA (n-C16:0CoA) → CoA + H+ + Hexadecanoate (n-C16:0) in the cytosol. Fatty-acid-CoA thioesterase (hexadecanoate) (EC 3.1.2.22), encoded by WP_092523567.1 or WP_092528531.1.
- ATP [cytosol] + CoA [cytosol] + H+ [periplasm] + Hexadecenoate (n-C16:1) [periplasm] → AMP [cytosol] + H+ [cytosol] + Hexadecenoyl-CoA (n-C16:1CoA) [cytosol] + Diphosphate [cytosol]. Fatty-acid-CoA ligase (hexadecenoate transport via vectoral Co-A coupling), encoded by WP_092525005.1 or WP_092527520.1 or WP_092528553.1.
- H2O + Hexadecenoyl-CoA (n-C16:1CoA) → CoA + H+ + Hexadecenoate (n-C16:1) in the cytosol. Fatty-acid-CoA thioesterase (hexadecenoate), encoded by WP_092523567.1 or WP_092528531.1.
- ATP [cytosol] + CoA [cytosol] + H+ [periplasm] + Octadecanoate (n-C18:0) [periplasm] → AMP [cytosol] + H+ [cytosol] + Diphosphate [cytosol] + Stearoyl-CoA (n-C18:0CoA) [cytosol]. Fatty-acid-CoA ligase (octadecanoate transport via vectoral Co-A coupling), encoded by WP_092525005.1 or WP_092527520.1 or WP_092528553.1.
- H2O + Stearoyl-CoA (n-C18:0CoA) → CoA + H+ + Octadecanoate (n-C18:0) in the cytosol. Fatty-acid-CoA thioesterase (octadecanoate) (EC 3.1.2.2), encoded by WP_092523567.1.
- ATP [cytosol] + CoA [cytosol] + H+ [periplasm] + Octadecenoate (n-C18:1) [periplasm] → AMP [cytosol] + H+ [cytosol] + Octadecenoyl-CoA (n-C18:1CoA) [cytosol] + Diphosphate [cytosol]. Fatty-acid-CoA ligase (octadecenoate transport via vectoral Co-A coupling), encoded by WP_092525005.1 or WP_092527520.1 or WP_092528553.1.
- H2O + Octadecenoyl-CoA (n-C18:1CoA) → CoA + H+ + Octadecenoate (n-C18:1) in the cytosol. Fatty-acid-CoA thioesterase (octadecenoate), encoded by WP_092523567.1.
- ATP [cytosol] + CoA [cytosol] + H+ [periplasm] + Hexanoate (n-C6:0) [periplasm] → AMP [cytosol] + H+ [cytosol] + Hexanoyl-CoA (n-C6:0CoA) [cytosol] + Diphosphate [cytosol]. Fatty-acid-CoA ligase (hexanoate transport via vectoral Co-A coupling), encoded by WP_092524981.1 or WP_092525005.1 or WP_092527520.1 or WP_092528553.1.
- H2O + Hexanoyl-CoA (n-C6:0CoA) → CoA + H+ + Hexanoate (n-C6:0) in the cytosol. Fatty-acid-CoA thioesterase (hexanoate), encoded by WP_092523567.1.
- ATP [cytosol] + CoA [cytosol] + H+ [periplasm] + Octanoate (n-C8:0) [periplasm] → AMP [cytosol] + H+ [cytosol] + Octanoyl-CoA (n-C8:0CoA) [cytosol] + Diphosphate [cytosol]. Fatty-acid-CoA ligase (octanoate transport via vectoral Co-A coupling), encoded by WP_092524981.1 or WP_092525005.1 or WP_092527520.1 or WP_092528553.1.
- H2O + Octanoyl-CoA (n-C8:0CoA) → CoA + H+ + Octanoate (n-C8:0) in the cytosol. Fatty-acid-CoA thioesterase (octanoate), encoded by WP_092523567.1.
- Acetyl-CoA + D-Glucosamine 1-phosphate → N-Acetyl-D-glucosamine 1-phosphate + CoA + H+ in the cytosol. Glucosamine-1-phosphate N-acetyltransferase (EC 2.3.1.157), encoded by WP_092525210.1.
- N-Acetyl-D-glucosamine 1-phosphate + H+ + UTP → Diphosphate + UDP-N-acetyl-D-glucosamine in the cytosol. UDP-N-acetylglucosamine diphosphorylase (EC 2.7.7.23), encoded by WP_092525210.1.
- Phosphoenolpyruvate + UDP-N-acetyl-D-glucosamine → Phosphate + UDP-N-acetyl-3-O-(1-carboxyvinyl)-D-glucosamine in the cytosol. UDP-N-acetylglucosamine 1-carboxyvinyltransferase (EC 2.5.1.7), encoded by WP_092524673.1.
- H+ + NADPH + UDP-N-acetyl-3-O-(1-carboxyvinyl)-D-glucosamine → NADP+ + UDP-N-acetylmuramate in the cytosol. UDP-N-acetylenolpyruvoylglucosamine reductase (EC 1.3.1.98), encoded by WP_092524579.1.
- L-Alanine + ATP + UDP-N-acetylmuramate → ADP + H+ + Phosphate + UDP-N-acetylmuramoyl-L-alanine in the cytosol. UDP-N-acetylmuramoyl-L-alanine synthetase (EC 6.3.2.8), encoded by WP_092525080.1.
- ATP + D-Glutamate + UDP-N-acetylmuramoyl-L-alanine → ADP + H+ + Phosphate + UDP-N-acetylmuramoyl-L-alanyl-D-glutamate in the cytosol. UDP-N-acetylmuramoyl-L-alanyl-D-glutamate synthetase (EC 6.3.2.9), encoded by WP_092524623.1.
- Meso-2,6-Diaminoheptanedioate + ATP + UDP-N-acetylmuramoyl-L-alanyl-D-glutamate → ADP + H+ + Phosphate + UDP-N-acetylmuramoyl-L-alanyl-D-gamma-glutamyl-meso-2,6-diaminopimelate in the cytosol. UDP-N-acetylmuramoyl-L-alanyl-D-glutamyl-meso-2,6-diaminopimelate synthetase (EC 6.3.2.13), encoded by WP_092524629.1.
- D-Glucose 1-phosphate + H+ + UTP → Diphosphate + UDPglucose in the cytosol. UTP-glucose-1-phosphate uridylyltransferase (irreversible) (EC 2.7.7.9), encoded by WP_092523998.1.
- H2O + 2 NAD+ + UDPglucose → 3 H+ + 2 NADH + UDP-D-glucuronate in the cytosol. UDPglucose 6-dehydrogenase (EC 1.1.1.22), encoded by WP_092523731.1.
- D-Fructose 6-phosphate + L-Glutamine → D-Glucosamine 6-phosphate + L-Glutamate in the cytosol. Glutamine-fructose-6-phosphate transaminase (EC 2.6.1.16), encoded by WP_092525208.1.
- D-Glucosamine 1-phosphate ⇌ D-Glucosamine 6-phosphate in the cytosol. Phosphoglucosamine mutase (EC 5.4.2.10), encoded by WP_092526415.1.
- D-Glutamate ⇌ L-Glutamate in the cytosol. Glutamate racemase (EC 5.1.1.3), encoded by WP_092526114.1.
- H2O + 1D-myo-Inositol 1-phosphate → Myo-Inositol + Phosphate in the cytosol. Myo-inositol 1-phosphatase (EC 3.1.3.25), encoded by WP_092524077.1.
- H2O + 0.02 Phosphatidylglycerol (Ecoli) → H+ + 0.36 Hexadecanoate (n-C16:0) + 0.07 Hexadecenoate (n-C16:1) + 0.5 Octadecenoate (n-C18:1) + 0.02 Tetradecanoate (n-C14:0) + 0.05 Tetradecenoate (n-C14:1) + 0.02 Acyl-glycerophosphoglycerol (E.coli) in the cytosol. Phospholipase A (phosphatidylglycerol), encoded by WP_092525029.1.
- H2O + 0.02 Acyl-glycerophosphoglycerol (E.coli) → Glycerophosphoglycerol + H+ + 0.36 Hexadecanoate (n-C16:0) + 0.07 Hexadecenoate (n-C16:1) + 0.5 Octadecenoate (n-C18:1) + 0.02 Tetradecanoate (n-C14:0) + 0.05 Tetradecenoate (n-C14:1) in the cytosol. Lysophospholipase L (acyl-glycerophosphoglycerol), no gene assigned.
- H2O + Undecaprenyl diphosphate → H+ + Phosphate + Undecaprenyl phosphate in the cytosol. Undecaprenyl-diphosphatase, encoded by WP_092525213.1 or WP_092527365.1.
- Undecaprenyl phosphate + Uridine 5''-diphospho-{beta}-4-deoxy-4-amino-L-arabinose → Undecaprenyl phosphate-4-amino-4-deoxy-L-arabinose + UDP in the cytosol. Undecaprenyl phosphate 4-amino-4-deoxy L-arabinose synthase, encoded by WP_092526721.1.
- H2O + Undecaprenyl diphosphate → H+ + Phosphate + Undecaprenyl phosphate in the extracellular space. Undecaprenyl-diphosphatase (periplasm), encoded by WP_092525213.1.
- GDP-D-mannose + H2O → GMP + 2 H+ + D-Mannose 1-phosphate in the cytosol. GDP-mannose phyrophosphatase (EC 3.6.1.21), no gene assigned.
- GDP + H+ + D-Mannose 1-phosphate → GDP-D-mannose + Phosphate in the cytosol. Mannose-1-phosphate guanylyltransferase (GDP) (EC 2.7.7.22), encoded by WP_092523389.1 or WP_092523688.1 or WP_092524215.1.

Genes: WP_092522949.1, WP_092527144.1, WP_092523699.1, WP_092524413.1, WP_092525069.1, WP_092528670.1, WP_092528861.1, WP_092524560.1, WP_092525001.1, WP_092527146.1, WP_092528905.1, WP_092525078.1, WP_092525599.1, WP_092522711.1, WP_092522713.1, WP_092523878.1, WP_092523567.1, WP_092528531.1, WP_092524981.1, WP_092525005.1, WP_092527520.1, WP_092528553.1, WP_092525210.1, WP_092523998.1, WP_092525208.1, WP_092526114.1, WP_092523389.1, WP_092523688.1, WP_092524215.1, WP_092524077.1, WP_092524625.1, WP_092526415.1, WP_092525029.1, WP_092524629.1, WP_092524673.1, WP_092524619.1, WP_092524623.1, WP_092525080.1, WP_092524579.1, WP_092525213.1, WP_092527365.1, WP_092523731.1, WP_092524627.1, WP_092526721.1

Subsystem: Cell Envelope Biosynthesis